Malonyl-CoA biosynthesis in Chloroflexus islandicus

Class: Lipid metabolism. Proteins placed by automatic annotation (unreviewed entries).

Sub-pathway: malonyl-CoA from acetyl-CoA
Step 1 of 1: biotin carboxylase (EC 6.3.4.14). Genes: A6A03_11905 (A0A178MEC0)
  N(6)-biotinyl-L-lysyl-[protein] + hydrogencarbonate + ATP = N(6)-carboxybiotinyl-L-lysyl-[protein] + ADP + phosphate + H(+) [RHEA:13501]
Step 1 of 1: acetyl-CoA carboxytransferase (EC 2.1.3.15). Genes: accA (A6A03_15295, A0A178M9R4), accD (A6A03_15300, A0A178MAQ2)
  N(6)-carboxybiotinyl-L-lysyl-[protein] + acetyl-CoA = N(6)-biotinyl-L-lysyl-[protein] + malonyl-CoA [RHEA:54728]

Not placed at a step:
Other members. Genes: A6A03_09485 (A0A178MG32)
